Pathway: Ubiquinone and other terpenoid-quinone biosynthesis - Leifsonia xyli subsp. xyli CTCB07
KEGG pathway lxx00130
Organism: Leifsonia xyli subsp. xyli CTCB07 (Prokaryotes > Bacteria > Actinomycetota > Leifsonia)
Derived from the reference map by orthology, which does not show that the pathway is active here.
Class: Metabolism > Metabolism of cofactors and vitamins

Menaquinone biosynthesis, chorismate (+ polyprenyl-PP) => menaquinol (module M00116, partly present):
Step 1: Chorismate <=> Isochorismate (R01717, EC 5.4.4.2). Catalysed by menaquinone-specific isochorismate synthase: menF (Lxx01810).
Step 2: Isochorismate => 2-Succinyl-5-enolpyruvyl-6-hydroxy-3-cyclohexene-1-carboxylate. Isochorismate + 2-Oxoglutarate <=> 2-Succinyl-5-enolpyruvyl-6-hydroxy-3-cyclohexene-1-carboxylate + CO2 (R08165, EC 2.2.1.9). Catalysed by 2-succinyl-5-enolpyruvyl-6-hydroxy-3-cyclohexene-1-carboxylate synthase: menD (Lxx01490).
Step 3: 2-Succinyl-5-enolpyruvyl-6-hydroxy-3-cyclohexene-1-carboxylate => (1R,6R)-6-Hydroxy-2-succinylcyclohexa-2,4-diene-1-carboxylate. Reaction R08166. No gene is listed for this step.
Step 4: (1R,6R)-6-Hydroxy-2-succinylcyclohexa-2,4-diene-1-carboxylate => 2-Succinylbenzoate. 2-Succinylbenzoate + H2O <=> (1R,6R)-6-Hydroxy-2-succinylcyclohexa-2,4-diene-1-carboxylate (R04031, EC 4.2.1.113). Catalysed by o-succinylbenzoate synthase: menC (Lxx01430).
Step 5: 2-Succinylbenzoate => 2-Succinylbenzoyl-CoA. ATP + 2-Succinylbenzoate + CoA <=> AMP + Diphosphate + 2-Succinylbenzoyl-CoA (R04030, EC 6.2.1.26). Catalysed by o-succinylbenzoate---CoA ligase: menE (Lxx01450).
Step 6: 2-Succinylbenzoyl-CoA <=> 1,4-Dihydroxy-2-naphthoyl-CoA. 2-Succinylbenzoyl-CoA <=> 1,4-Dihydroxy-2-naphthoyl-CoA + H2O (R07263, EC 4.1.3.36). Catalysed by naphthoate synthase: menB (Lxx01440).
Step 7: 1,4-Dihydroxy-2-naphthoyl-CoA => 1,4-Dihydroxy-2-naphthoate. Reaction R07262. No gene is listed for this step.
Step 8: 1,4-Dihydroxy-2-naphthoate + all-trans-Polyprenyl diphosphate => Demethylmenaquinol. all-trans-Polyprenyl diphosphate + 1,4-Dihydroxy-2-naphthoate <=> Demethylmenaquinol + Diphosphate + CO2 (R10757, EC 2.5.1.74). Catalysed by 1,4-dihydroxy-2-naphthoate polyprenyltransferase: menA (Lxx01460).
Step 9: Demethylmenaquinol => Menaquinol. Demethylmenaquinol + S-Adenosyl-L-methionine <=> Menaquinol + S-Adenosyl-L-homocysteine (R09736, EC 2.1.1.163). Catalysed by demethylmenaquinone methyltransferase / 2-methoxy-6-polyprenyl-1,4-benzoquinol methylase: ubiE (Lxx01820).

Further reactions:
* 2-Methoxy-6-all-trans-polyprenyl-1,4-benzoquinol => 5-Methoxy-2-methyl-3-(all-trans-polyprenyl)benzene-1,4-diol. S-Adenosyl-L-methionine + 2-Methoxy-6-all-trans-polyprenyl-1,4-benzoquinol <=> S-Adenosyl-L-homocysteine + 5-Methoxy-2-methyl-3-(all-trans-polyprenyl)benzene-1,4-diol (R09737, EC 2.1.1.201). Catalysed by demethylmenaquinone methyltransferase / 2-methoxy-6-polyprenyl-1,4-benzoquinol methylase: ubiE.
* Phylloquinone => Phylloquinol. Phylloquinone + NADH + H+ <=> Phylloquinol + NAD+ (R03816, EC 1.6.5.2). Catalysed by NAD(P)H dehydrogenase (quinone): Lxx16700.
* Menaquinone => Menaquinol. Menaquinone + H+ + NADH <=> Menaquinol + NAD+ (R02964, EC 1.6.5.2). Catalysed by NAD(P)H dehydrogenase (quinone): Lxx16700.
* 2-Polyprenyl-6-methoxy-1,4-benzoquinone + S-Adenosyl-L-methionine <=> 2-Polyprenyl-3-methyl-6-methoxy-1,4-benzoquinone + S-Adenosyl-L-homocysteine (R08774). Catalysed by demethylmenaquinone methyltransferase / 2-methoxy-6-polyprenyl-1,4-benzoquinol methylase: ubiE.
